# Bacterial secretion system - Alicycliphilus denitrificans BC
KEGG pathway adn03070
Organism: Alicycliphilus denitrificans BC (Prokaryotes > Bacteria > Betaproteobacteria > Alicycliphilus)
Derived from the reference map by orthology, which does not show that the pathway is active here.
Class: Environmental Information Processing > Membrane transport

Genes:
- Alide_2302: outer membrane efflux protein [K12340]
- Alide_1581: type I secretion outer membrane protein, TolC family [K12340]
- Alide_0792: general secretion pathway protein D [K02453]
- Alide_0658: general secretion pathway protein D [K02453]
- Alide_0801: hypothetical protein [K02452]
- Alide_0788: general secretion pathway protein F [K02455]
- Alide_0649: Type II secretion system F domain protein [K02455]
- Alide_0800: general secretion pathway protein G [K02456]
- Alide_0650: general secretion pathway protein G [K02456]
- Alide_0799: general secretion pathway protein H [K02457]
- Alide_0651: general secretion pathway protein H [K02457]
- Alide_0798: general secretion pathway protein I [K02458]
- Alide_0652: hypothetical protein [K02458]
- Alide_0797: hypothetical protein [K02459]
- Alide_0653: hypothetical protein [K02459]
- Alide_0796: general secretion pathway protein K [K02460]
- Alide_0654: hypothetical protein [K02460]
- Alide_0795: General secretion pathway L [K02461]
- Alide_0655: Fimbrial assembly family protein [K02461]
- Alide_0794: General secretion pathway M protein [K02462]
- Alide_0656: General secretion pathway protein M [K02462]
- Alide_0791: general secretory pathway protein E [K02454; EC 7.4.2.8]
- Alide_0648: type II secretion system protein E [K02454; EC 7.4.2.8]
- Alide_1158: type II secretion system protein E [K02454; EC 7.4.2.8]
- Alide_4231: protein-export membrane protein SecD [K03072]
- Alide_4230: protein-export membrane protein SecF [K03074]
- Alide_0456: preprotein translocase, SecE subunit [K03073]
- Alide_1045: preprotein translocase, SecG subunit [K03075]
- Alide_3963: preprotein translocase, SecY subunit [K03076]
- Alide_4232: preprotein translocase, YajC subunit [K03210]
- Alide_4419: membrane protein insertase, YidC/Oxa1 family domain containing [K03217]
- Alide_0909: preprotein translocase, SecA subunit [K03070; EC 7.4.2.8]
- Alide_3451: signal recognition particle-docking protein FtsY [K03110]
- Alide_3435: protein-export protein SecB [K03071]
- Alide_3655: signal recognition particle protein [K03106; EC 3.6.5.4]
- Alide_0896: twin-arginine translocation protein, TatA/E family subunit [K03116]
- Alide_0897: twin-arginine translocation protein, TatB subunit [K03117]
- Alide_0898: Sec-independent protein translocase, TatC subunit [K03118]
- Alide_0219: TRAG family protein [K03205; EC 7.4.2.8]
- Alide_2837: TRAG family protein [K03205; EC 7.4.2.8]
- Alide_4428: TRAG family protein [K03205; EC 7.4.2.8]
